Transport reactions in Homo sapiens (part 8 of 33)
Subsystem of ecHumanGEM_batch (ecModels, model), a genome-scale metabolic model of Homo sapiens. It holds 8141 reactions and 608 genes.

1445. Transport of Prostaglandin J2, Lactate Antiport
   L-lactate [extracellular] + prostaglandin J2 [cytosol] -> L-lactate [cytosol] + prostaglandin J2 [extracellular]

1446. HMR 9622
   L-lactate [cytosol] + urate [extracellular] -> L-lactate [extracellular] + urate [cytosol]
   Genes: SLC22A12

1447. Transport of Prostaglandin E3, Lactate Antiport
   L-lactate [extracellular] + prostaglandin E3 [cytosol] -> L-lactate [cytosol] + prostaglandin E3 [extracellular]

1448. HMR_5411
   H+ [cytosol] + L-lactate [cytosol] -> H+ [mitochondria] + L-lactate [mitochondria]
   Genes: SLC16A1

1449. (reversible)
   H+ [mitochondria] + L-lactate [mitochondria] -> H+ [cytosol] + L-lactate [cytosol]
   Genes: SLC16A1

1450. HMR_3007
   H+ [cytosol] + L-lactate [cytosol] -> H+ [peroxisome] + L-lactate [peroxisome]
   Genes: SLC16A1

1451. Lactate Transport
   L-lactate [peroxisome] -> L-lactate [cytosol]

1452. Transport of L-Lactate via Diffusion, Mitochondrial, EC 2.3.1.21
   L-lactate [cytosol] -> L-lactate [mitochondria]
   Genes: AQP9

1453. Transport of Prostaglandin A2, Lactate Antiport (reversible)
   L-lactate [cytosol] + prostaglandin A2 [extracellular] -> L-lactate [extracellular] + prostaglandin A2 [cytosol]

1454. Transport of 6-Oxo-Prostaglandin F1Alpha, Lactate Antiport
   6-oxo-prostaglandin F1alpha [cytosol] + L-lactate [extracellular] -> L-lactate [cytosol] + 6-oxo-prostaglandin F1alpha [extracellular]

1455. Transport of 6-Oxo-Prostaglandin F1Alpha, Lactate Antiport (reversible)
   L-lactate [cytosol] + 6-oxo-prostaglandin F1alpha [extracellular] -> 6-oxo-prostaglandin F1alpha [cytosol] + L-lactate [extracellular]

1456. Transport of 6-Oxo-Prostaglandin F1Alpha, Intracellular (reversible)
   6-oxo-prostaglandin F1alpha [cytosol] -> 6-oxo-prostaglandin F1alpha [endoplasmic reticulum]

1457. Transport of 6-Oxo-Prostaglandin F1Alpha, Intracellular
   6-oxo-prostaglandin F1alpha [endoplasmic reticulum] -> 6-oxo-prostaglandin F1alpha [cytosol]

1458. Transport of 15-Deoxy-Pgd2, Antiport with Lactate
   15-deoxy-PGD2 [cytosol] + L-lactate [extracellular] -> L-lactate [cytosol] + 15-deoxy-PGD2 [extracellular]

1459. Transport of 15-Deoxy-Pgd2, Antiport with Lactate (reversible)
   L-lactate [cytosol] + 15-deoxy-PGD2 [extracellular] -> 15-deoxy-PGD2 [cytosol] + L-lactate [extracellular]

1460. (reversible)
   L-lactate [extracellular] + pyruvate [cytosol] -> L-lactate [cytosol] + pyruvate [extracellular]
   Genes: SLC16A8 or SLC16A6 or SLC16A7 or SLC16A3 or SLC16A1 or SLC16A4 or SLC16A5

1461. Transport of Prostaglandin J2, Lactate Antiport (reversible)
   L-lactate [cytosol] + prostaglandin J2 [extracellular] -> L-lactate [extracellular] + prostaglandin J2 [cytosol]

1462. (reversible)
   formate [cytosol] + L-lactate [extracellular] -> formate [extracellular] + L-lactate [cytosol]
   Genes: SLC16A8 or SLC16A6 or SLC16A7 or SLC16A3 or SLC16A1 or SLC16A4 or SLC16A5

1463. (reversible)
   formate [extracellular] + pyruvate [cytosol] -> formate [cytosol] + pyruvate [extracellular]
   Genes: SLC16A8 or SLC16A6 or SLC16A7 or SLC16A3 or SLC16A1 or SLC16A4 or SLC16A5

1464. HMR_6040
   formate [cytosol] + retinoate [extracellular] -> formate [extracellular] + retinoate [cytosol]
   Genes: SLC16A8 or SLC16A6 or SLC16A7 or SLC16A3 or SLC16A1 or SLC16A4 or SLC16A5

1465. (reversible)
   formate [extracellular] + propanoate [cytosol] -> formate [cytosol] + propanoate [extracellular]
   Genes: SLC16A8 or SLC16A6 or SLC16A7 or SLC16A3 or SLC16A1 or SLC16A4 or SLC16A5

1466. HMR_6529
   chloride [extracellular] + 2 formate [cytosol] -> chloride [cytosol] + 2 formate [extracellular]
   Genes: SLC26A4

1467. (reversible)
   formate [extracellular] + retinoate [cytosol] -> formate [cytosol] + retinoate [extracellular]
   Genes: SLC16A8 or SLC16A6 or SLC16A7 or SLC16A3 or SLC16A1 or SLC16A4 or SLC16A5

1468. HMR_8670
   2 chloride [extracellular] + formate [cytosol] -> 2 chloride [cytosol] + formate [extracellular]
   Genes: SLC26A6

1469. HMR_4944
   formate [cytosol] -> formate [mitochondria]
   Genes: SLC19A1

1470. (reversible)
   formate [mitochondria] -> formate [cytosol]
   Genes: SLC19A1

1471. HMR_8871
   formate [cytosol] -> formate [nucleus]

1472. (reversible)
   formate [nucleus] -> formate [cytosol]

1473. HMR_4942
   formate [cytosol] -> formate [endoplasmic reticulum]
   Genes: SLC19A1

1474. (reversible)
   formate [endoplasmic reticulum] -> formate [cytosol]
   Genes: SLC19A1

1475. (reversible)
   butyrate [extracellular] + formate [cytosol] -> butyrate [cytosol] + formate [extracellular]
   Genes: SLC16A8 or SLC16A6 or SLC16A7 or SLC16A3 or SLC16A1 or SLC16A4 or SLC16A5

1476. (reversible)
   acetate [extracellular] + butyrate [cytosol] -> acetate [cytosol] + butyrate [extracellular]
   Genes: SLC16A8 or SLC16A6 or SLC16A7 or SLC16A3 or SLC16A1 or SLC16A4 or SLC16A5

1477. (reversible)
   butyrate [extracellular] + propanoate [cytosol] -> butyrate [cytosol] + propanoate [extracellular]
   Genes: SLC16A8 or SLC16A6 or SLC16A7 or SLC16A3 or SLC16A1 or SLC16A4 or SLC16A5

1478. (reversible)
   acetoacetate [extracellular] + butyrate [cytosol] -> acetoacetate [cytosol] + butyrate [extracellular]
   Genes: SLC16A8 or SLC16A6 or SLC16A7 or SLC16A3 or SLC16A1 or SLC16A4 or SLC16A5

1479. (reversible)
   butyrate [extracellular] + retinoate [cytosol] -> butyrate [cytosol] + retinoate [extracellular]
   Genes: SLC16A8 or SLC16A6 or SLC16A7 or SLC16A3 or SLC16A1 or SLC16A4 or SLC16A5

1480. (reversible)
   butyrate [cytosol] + L-lactate [extracellular] -> butyrate [extracellular] + L-lactate [cytosol]
   Genes: SLC16A8 or SLC16A6 or SLC16A7 or SLC16A3 or SLC16A1 or SLC16A4 or SLC16A5

1481. (arm)
   butyrate -> pmet_HMR_0155  (extracellular)
   Genes: SLC27A6 or FABP3 or SLC27A1 or CD36 or SLC27A3 or FABP2 or FABP1 or FABP7 or FABP5 or SLC27A4 or FABP6 or FABP4 or FABP12 or FABP9

1482. (No1)
   pmet_HMR_0155 [extracellular] + 4.6296e-05 prot_Q9Y2P4 [cytosol] -> butyrate [cytosol]
   Genes: SLC27A6

1483. Butyrate Transport by Smct1 (reversible)
   butyrate [cytosol] + Na+ [cytosol] -> butyrate [extracellular] + Na+ [extracellular]
   Genes: SLC5A8

1484. Butyrate Transport via Proton Symport, Reversible (reversible)
   butyrate [cytosol] + H+ [cytosol] -> butyrate [extracellular] + H+ [extracellular]
   Genes: SLC16A1

1485. (reversible) (arm)
   butyrate -> pmet_HMR_0155_REV  (cytosol)
   Genes: SLC27A6 or FABP3 or SLC27A1 or CD36 or SLC27A3 or FABP2 or FABP1 or FABP7 or FABP5 or SLC27A4 or FABP6 or FABP4 or FABP12 or FABP9

1486. (reversible) (No1)
   4.6296e-05 prot_Q9Y2P4 [cytosol] + pmet_HMR_0155_REV [cytosol] -> butyrate [extracellular]
   Genes: SLC27A6

1487. (reversible) (No2)
   4.6296e-05 prot_P05413 [cytosol] + pmet_HMR_0155_REV [cytosol] -> butyrate [extracellular]
   Genes: FABP3

1488. (reversible) (No3)
   4.6296e-05 prot_Q6PCB7 [cytosol] + pmet_HMR_0155_REV [cytosol] -> butyrate [extracellular]
   Genes: SLC27A1

1489. (reversible) (No4)
   4.6296e-05 prot_P16671 [cytosol] + pmet_HMR_0155_REV [cytosol] -> butyrate [extracellular]
   Genes: CD36

1490. (reversible) (No5)
   4.6296e-05 prot_Q5K4L6 [cytosol] + pmet_HMR_0155_REV [cytosol] -> butyrate [extracellular]
   Genes: SLC27A3

1491. (reversible) (No6)
   4.6296e-05 prot_P12104 [cytosol] + pmet_HMR_0155_REV [cytosol] -> butyrate [extracellular]
   Genes: FABP2

1492. (reversible) (No7)
   4.6296e-05 prot_P07148 [cytosol] + pmet_HMR_0155_REV [cytosol] -> butyrate [extracellular]
   Genes: FABP1

1493. (reversible) (No8)
   4.6296e-05 prot_O15540 [cytosol] + pmet_HMR_0155_REV [cytosol] -> butyrate [extracellular]
   Genes: FABP7

1494. (reversible) (No9)
   4.6296e-05 prot_Q01469 [cytosol] + pmet_HMR_0155_REV [cytosol] -> butyrate [extracellular]
   Genes: FABP5

1495. (reversible) (No10)
   4.6296e-05 prot_Q6P1M0 [cytosol] + pmet_HMR_0155_REV [cytosol] -> butyrate [extracellular]
   Genes: SLC27A4

1496. (reversible) (No11)
   4.6296e-05 prot_P51161 [cytosol] + pmet_HMR_0155_REV [cytosol] -> butyrate [extracellular]
   Genes: FABP6

1497. (reversible) (No12)
   4.6296e-05 prot_P15090 [cytosol] + pmet_HMR_0155_REV [cytosol] -> butyrate [extracellular]
   Genes: FABP4

1498. (reversible) (No13)
   4.6296e-05 prot_A6NFH5 [cytosol] + pmet_HMR_0155_REV [cytosol] -> butyrate [extracellular]
   Genes: FABP12

1499. (reversible) (No14)
   4.6296e-05 prot_Q0Z7S8 [cytosol] + pmet_HMR_0155_REV [cytosol] -> butyrate [extracellular]
   Genes: FABP9

1500. (No2)
   pmet_HMR_0155 [extracellular] + 4.6296e-05 prot_P05413 [cytosol] -> butyrate [cytosol]
   Genes: FABP3

1501. (No3)
   4.6296e-05 prot_Q6PCB7 [cytosol] + pmet_HMR_0155 [extracellular] -> butyrate [cytosol]
   Genes: SLC27A1

1502. (No4)
   4.6296e-05 prot_P16671 [cytosol] + pmet_HMR_0155 [extracellular] -> butyrate [cytosol]
   Genes: CD36

1503. (No5)
   4.6296e-05 prot_Q5K4L6 [cytosol] + pmet_HMR_0155 [extracellular] -> butyrate [cytosol]
   Genes: SLC27A3

1504. (No6)
   pmet_HMR_0155 [extracellular] + 4.6296e-05 prot_P12104 [cytosol] -> butyrate [cytosol]
   Genes: FABP2

1505. (No7)
   4.6296e-05 prot_P07148 [cytosol] + pmet_HMR_0155 [extracellular] -> butyrate [cytosol]
   Genes: FABP1

1506. (No8)
   pmet_HMR_0155 [extracellular] + 4.6296e-05 prot_O15540 [cytosol] -> butyrate [cytosol]
   Genes: FABP7

1507. (No9)
   pmet_HMR_0155 [extracellular] + 4.6296e-05 prot_Q01469 [cytosol] -> butyrate [cytosol]
   Genes: FABP5

1508. (No10)
   4.6296e-05 prot_Q6P1M0 [cytosol] + pmet_HMR_0155 [extracellular] -> butyrate [cytosol]
   Genes: SLC27A4

1509. (No11)
   pmet_HMR_0155 [extracellular] + 4.6296e-05 prot_P51161 [cytosol] -> butyrate [cytosol]
   Genes: FABP6

1510. (No12)
   pmet_HMR_0155 [extracellular] + 4.6296e-05 prot_P15090 [cytosol] -> butyrate [cytosol]
   Genes: FABP4

1511. (No13)
   pmet_HMR_0155 [extracellular] + 4.6296e-05 prot_A6NFH5 [cytosol] -> butyrate [cytosol]
   Genes: FABP12

1512. (No14)
   pmet_HMR_0155 [extracellular] + 4.6296e-05 prot_Q0Z7S8 [cytosol] -> butyrate [cytosol]
   Genes: FABP9

1513. Transport of Prostaglandin E3, Lactate Antiport (reversible)
   L-lactate [cytosol] + prostaglandin E3 [extracellular] -> L-lactate [extracellular] + prostaglandin E3 [cytosol]

1514. (reversible)
   L-lactate [extracellular] + propanoate [cytosol] -> L-lactate [cytosol] + propanoate [extracellular]
   Genes: SLC16A8 or SLC16A6 or SLC16A7 or SLC16A3 or SLC16A1 or SLC16A4 or SLC16A5

1515. Propionate Transport, Diffusion
   propanoate [extracellular] -> propanoate [cytosol]

1516. HMR_6017
   propanoate [cytosol] + pyruvate [extracellular] -> propanoate [extracellular] + pyruvate [cytosol]
   Genes: SLC16A8 or SLC16A6 or SLC16A7 or SLC16A3 or SLC16A1 or SLC16A4 or SLC16A5

1517. Propionate Transport by Smct1
   Na+ [extracellular] + propanoate [extracellular] -> Na+ [cytosol] + propanoate [cytosol]
   Genes: SLC5A8

1518. HMR_6044
   propanoate [cytosol] + retinoate [extracellular] -> propanoate [extracellular] + retinoate [cytosol]
   Genes: SLC16A8 or SLC16A6 or SLC16A7 or SLC16A3 or SLC16A1 or SLC16A4 or SLC16A5

1519. (reversible)
   propanoate [extracellular] + pyruvate [cytosol] -> propanoate [cytosol] + pyruvate [extracellular]
   Genes: SLC16A8 or SLC16A6 or SLC16A7 or SLC16A3 or SLC16A1 or SLC16A4 or SLC16A5

1520. Propionate Transport, Diffusion
   propanoate [cytosol] -> propanoate [mitochondria]

1521. Propionate Transport by Smct1 (reversible)
   Na+ [cytosol] + propanoate [cytosol] -> Na+ [extracellular] + propanoate [extracellular]
   Genes: SLC5A8

1522. (reversible)
   propanoate [extracellular] + retinoate [cytosol] -> propanoate [cytosol] + retinoate [extracellular]
   Genes: SLC16A8 or SLC16A6 or SLC16A7 or SLC16A3 or SLC16A1 or SLC16A4 or SLC16A5

1523. (reversible)
   retinoate [extracellular] -> retinoate [cytosol]

1524. HMR_8721
   retinoate [cytosol] -> retinoate [extracellular]

1525. HMR_8722
   retinoate [cytosol] -> retinoate [endoplasmic reticulum]

1526. Retinoate Transport, Nuclear, EC 1.5.1.12
   retinoate [cytosol] -> retinoate [nucleus]

1527. Retinoate Transport, Nuclear (reversible), EC 1.5.1.12
   retinoate [nucleus] -> retinoate [cytosol]

1528. (reversible)
   acetoacetate [extracellular] + retinoate [cytosol] -> acetoacetate [cytosol] + retinoate [extracellular]
   Genes: SLC16A8 or SLC16A6 or SLC16A7 or SLC16A3 or SLC16A1 or SLC16A4 or SLC16A5

1529. (reversible)
   pyruvate [extracellular] + retinoate [cytosol] -> pyruvate [cytosol] + retinoate [extracellular]
   Genes: SLC16A8 or SLC16A6 or SLC16A7 or SLC16A3 or SLC16A1 or SLC16A4 or SLC16A5

1530. HMR_4930
   H+ [cytosol] + pyruvate [cytosol] -> H+ [peroxisome] + pyruvate [peroxisome]
   Genes: SLC16A8 or SLC16A6 or SLC16A7 or SLC16A3 or SLC16A1 or SLC16A4 or SLC16A5

1531. (reversible)
   H+ [peroxisome] + pyruvate [peroxisome] -> H+ [cytosol] + pyruvate [cytosol]
   Genes: SLC16A8 or SLC16A6 or SLC16A7 or SLC16A3 or SLC16A1 or SLC16A4 or SLC16A5

1532. Pyruvate Transport by Smct1 (reversible)
   Na+ [cytosol] + pyruvate [cytosol] -> Na+ [extracellular] + pyruvate [extracellular]
   Genes: SLC5A8

1533. Pyruvate Transport by Smct1
   Na+ [extracellular] + pyruvate [extracellular] -> Na+ [cytosol] + pyruvate [cytosol]
   Genes: SLC5A8

1534. (reversible)
   acetate [extracellular] + retinoate [cytosol] -> acetate [cytosol] + retinoate [extracellular]
   Genes: SLC16A8 or SLC16A6 or SLC16A7 or SLC16A3 or SLC16A1 or SLC16A4 or SLC16A5

1535. (reversible)
   L-lactate [extracellular] + retinoate [cytosol] -> L-lactate [cytosol] + retinoate [extracellular]
   Genes: SLC16A8 or SLC16A6 or SLC16A7 or SLC16A3 or SLC16A1 or SLC16A4 or SLC16A5

1536. HMR_6269
   prostaglandin E3 [cytosol] -> prostaglandin E3 [extracellular]

1537. (reversible)
   prostaglandin E3 [extracellular] -> prostaglandin E3 [cytosol]

1538. Transport of Prostaglandin E3, Intracellular (reversible)
   prostaglandin E3 [cytosol] -> prostaglandin E3 [nucleus]

1539. Transport of Prostaglandin E3, Intracellular
   prostaglandin E3 [nucleus] -> prostaglandin E3 [cytosol]

1540. Transport of Prostaglandin J2, Diffusion
   prostaglandin J2 [cytosol] -> prostaglandin J2 [extracellular]

1541. Transport of Prostaglandin J2, Diffusion (reversible)
   prostaglandin J2 [extracellular] -> prostaglandin J2 [cytosol]

1542. HMR_6260
   prostaglandin A2 [cytosol] -> prostaglandin A2 [extracellular]

1543. (reversible)
   prostaglandin A2 [extracellular] -> prostaglandin A2 [cytosol]

1544. Transport of Prostaglandin A2, Intracellular (reversible)
   prostaglandin A2 [cytosol] -> prostaglandin A2 [mitochondria]

1545. Transport of Prostaglandin A2, Intracellular
   prostaglandin A2 [mitochondria] -> prostaglandin A2 [cytosol]

1546. Transport of Prostaglandin A2, Intracellular (reversible)
   prostaglandin A2 [cytosol] -> prostaglandin A2 [endoplasmic reticulum]

1547. Transport of Prostaglandin A2, Intracellular
   prostaglandin A2 [endoplasmic reticulum] -> prostaglandin A2 [cytosol]

1548. (reversible)
   H+ [peroxisome] + L-lactate [peroxisome] -> H+ [cytosol] + L-lactate [cytosol]
   Genes: SLC16A1

1549. HMR_5446
   ATP [cytosol] + H2O [cytosol] + urate [cytosol] -> ADP [cytosol] + H+ [cytosol] + Pi [cytosol] + urate [extracellular]
   Genes: ABCC4

1550. HMR_9198
   urate [extracellular] -> urate [cytosol]
   Genes: SLC2A9

1551. Free Diffusion
   HCO3- [cytosol] -> HCO3- [mitochondria]

1552. Free Diffusion (reversible)
   HCO3- [mitochondria] -> HCO3- [cytosol]

1553. Resistance-Nodulation-Cell Division (Rnd) Tcdb:2.A.60.1.14
   glutathionyl-leukotriene C4 [cytosol] + HCO3- [cytosol] + Chenodeoxycholate [extracellular] -> glutathionyl-leukotriene C4 [extracellular] + HCO3- [extracellular] + Chenodeoxycholate [cytosol]
   Genes: SLCO1A2

1554. ATP-Binding Cassette (ABC) Tcdb:3.A.1.208.2
   ATP [cytosol] + H2O [cytosol] + Chenodeoxycholate [cytosol] -> ADP [cytosol] + H+ [cytosol] + Pi [cytosol] + Chenodeoxycholate [extracellular]
   Genes: ABCC2

1555. Glycoside-Pentoside-Hexuronide (Gph):Cation Symporter Tcdb:2.A.28.1.1
   2 Na+ [extracellular] + Chenodeoxycholate [extracellular] -> 2 Na+ [cytosol] + Chenodeoxycholate [cytosol]
   Genes: SLC10A1

1556. Facilitated Diffusion
   Chenodeoxycholate [cytosol] -> Chenodeoxycholate [endoplasmic reticulum]

1557. Facilitated Diffusion (reversible)
   Chenodeoxycholate [endoplasmic reticulum] -> Chenodeoxycholate [cytosol]

1558. Formation of Sulfochenodeoxycholate (No1)
   PAPS + Chenodeoxycholate + 0.00053419 prot_Q06520 -> H+ + PAP + sulfochenodeoxycholate  (cytosol)
   Genes: SULT2A1

1559. Transport of Bile Acid, Sulfochenodeoxycholate, Active Transport
   ATP [cytosol] + H2O [cytosol] + sulfochenodeoxycholate [cytosol] -> ADP [cytosol] + H+ [cytosol] + Pi [cytosol] + sulfochenodeoxycholate [extracellular]
   Genes: ABCC2 or ABCC3 or ABCG2 or ABCC4

1560. HMR_5439
   2 Na+ [extracellular] + sulfochenodeoxycholate [extracellular] -> 2 Na+ [cytosol] + sulfochenodeoxycholate [cytosol]
   Genes: SLC10A1 or SLC10A2

1561. Chenodeoxycholic acid 3-sulfate transport via bicarbonate countertransport
   HCO3- [cytosol] + sulfochenodeoxycholate [extracellular] -> HCO3- [extracellular] + sulfochenodeoxycholate [cytosol]
   Genes: SLCO1B3 or SLCO1B1

1562. Resistance-Nodulation-Cell Division (Rnd) Tcdb:2.A.60.1.14
   HCO3- [cytosol] + S-glutathionyl-2-4-dinitrobenzene [cytosol] + Chenodeoxycholate [extracellular] -> HCO3- [extracellular] + S-glutathionyl-2-4-dinitrobenzene [extracellular] + Chenodeoxycholate [cytosol]
   Genes: SLCO1A2

1563. Resistance-Nodulation-Cell Division (Rnd) Tcdb:2.A.60.1.14
   HCO3- [cytosol] + S-glutathionyl-ethacrynic acid [cytosol] + Chenodeoxycholate [extracellular] -> HCO3- [extracellular] + S-glutathionyl-ethacrynic acid [extracellular] + Chenodeoxycholate [cytosol]
   Genes: SLCO1A2

1564. Resistance-Nodulation-Cell Division (Rnd) Tcdb:2.A.60.1.2
   GSH [cytosol] + HCO3- [cytosol] + 10-HETE [extracellular] -> 10-HETE [cytosol] + GSH [extracellular] + HCO3- [extracellular]
   Genes: SLCO2A1

1565. Transport by OATP1B Carriers into Extracellular Space
   coproporphyrin I [extracellular] + HCO3- [cytosol] -> coproporphyrin I [cytosol] + HCO3- [extracellular]
   Genes: SLCO1B3 or SLCO1B1

1566. HMR_9649
   coproporphyrin I [cytosol] -> coproporphyrin I [extracellular]

1567. (reversible)
   coproporphyrin I [extracellular] -> coproporphyrin I [cytosol]

1568. Transport by Atb Binding Cassette Transporter ABCc2 into Extracellular Space, EC 3.6.3.44
   ATP [cytosol] + coproporphyrin I [cytosol] + H2O [cytosol] -> ADP [cytosol] + coproporphyrin I [extracellular] + H+ [cytosol] + Pi [cytosol]
   Genes: ABCC2

1569. Transport by OATP1B Carriers into Extracellular Space, EC 3.6.3.44
   coproporphyrin III [extracellular] + HCO3- [cytosol] -> coproporphyrin III [cytosol] + HCO3- [extracellular]
   Genes: SLCO1B3 or SLCO1B1 or SLCO2B1

1570. HMR_9650
   coproporphyrin III [cytosol] -> coproporphyrin III [extracellular]

1571. (reversible)
   coproporphyrin III [extracellular] -> coproporphyrin III [cytosol]

1572. Transport by Atb Binding Cassette Transporter ABCc2 into Extracellular Space
   ATP [cytosol] + coproporphyrin III [cytosol] + H2O [cytosol] -> ADP [cytosol] + coproporphyrin III [extracellular] + H+ [cytosol] + Pi [cytosol]
   Genes: ABCC2 or ABCB6

1573. Taurocholic acid 3-sulfate transport via bicarbonate countertransport
   HCO3- [cytosol] + Taurocholic acid 3-sulfate [extracellular] -> HCO3- [extracellular] + Taurocholic acid 3-sulfate [cytosol]
   Genes: SLCO1B3 or SLCO1B1

1574. Taurocholic acid 3-sulfate ABC bile acid transporter
   ATP [cytosol] + H2O [cytosol] + Taurocholic acid 3-sulfate [cytosol] -> ADP [cytosol] + H+ [cytosol] + Pi [cytosol] + Taurocholic acid 3-sulfate [extracellular]
   Genes: ABCC2 or ABCC3 or ABCG2 or ABCC4

1575. Taurochenodeoxycholic acid 3-sulfate transport via bicarbonate countertransport
   HCO3- [cytosol] + Taurochenodeoxycholic acid 3-sulfate [extracellular] -> HCO3- [extracellular] + Taurochenodeoxycholic acid 3-sulfate [cytosol]
   Genes: SLCO1B3 or SLCO1B1

1576. Taurochenodeoxycholic acid 3-sulfate ABC bile acid transporter
   ATP [cytosol] + H2O [cytosol] + Taurochenodeoxycholic acid 3-sulfate [cytosol] -> ADP [cytosol] + H+ [cytosol] + Pi [cytosol] + Taurochenodeoxycholic acid 3-sulfate [extracellular]
   Genes: ABCC2 or ABCC3 or ABCG2 or ABCC4

1577. Taurodeoxycholic acid 3-sulfate transport via bicarbonate countertransport
   HCO3- [cytosol] + Taurodeoxycholic acid 3-sulfate [extracellular] -> HCO3- [extracellular] + Taurodeoxycholic acid 3-sulfate [cytosol]
   Genes: SLCO1B3 or SLCO1B1

1578. Taurodeoxycholic acid 3-sulfate ABC bile acid transporter
   ATP [cytosol] + H2O [cytosol] + Taurodeoxycholic acid 3-sulfate [cytosol] -> ADP [cytosol] + H+ [cytosol] + Pi [cytosol] + Taurodeoxycholic acid 3-sulfate [extracellular]
   Genes: ABCC2 or ABCC3 or ABCG2 or ABCC4

1579. taurohyocholic acid transport via bicarbonate countertransport
   HCO3- [cytosol] + Taurohyocholic acid; N-(3alpha,6alpha,7alpha-Trihydroxy-5beta-cholan-24-oyl)taurine [extracellular] -> HCO3- [extracellular] + Taurohyocholic acid; N-(3alpha,6alpha,7alpha-Trihydroxy-5beta-cholan-24-oyl)taurine [cytosol]
   Genes: SLCO1B3 or SLCO1B1 or SLC51A or SLC51B

1580. taurohyocholic acid ABC bile acid transporter
   ATP [cytosol] + H2O [cytosol] + Taurohyocholic acid; N-(3alpha,6alpha,7alpha-Trihydroxy-5beta-cholan-24-oyl)taurine [cytosol] -> ADP [cytosol] + H+ [cytosol] + Pi [cytosol] + Taurohyocholic acid; N-(3alpha,6alpha,7alpha-Trihydroxy-5beta-cholan-24-oyl)taurine [extracellular]
   Genes: ABCC2 or ABCB11 or ABCC3

1581. taurohyocholic acid transport via sodium cotransport
   2 Na+ [extracellular] + Taurohyocholic acid; N-(3alpha,6alpha,7alpha-Trihydroxy-5beta-cholan-24-oyl)taurine [extracellular] -> 2 Na+ [cytosol] + Taurohyocholic acid; N-(3alpha,6alpha,7alpha-Trihydroxy-5beta-cholan-24-oyl)taurine [cytosol]
   Genes: SLC10A1 or SLC10A2

1582. Tauroursodeoxycholic acid 3-sulfate transport via bicarbonate countertransport
   HCO3- [cytosol] + Tauroursodeoxycholic acid 3-sulfate [extracellular] -> HCO3- [extracellular] + Tauroursodeoxycholic acid 3-sulfate [cytosol]
   Genes: SLCO1B3 or SLCO1B1

1583. Tauroursodeoxycholic acid 3-sulfate ABC bile acid transporter
   ATP [cytosol] + H2O [cytosol] + Tauroursodeoxycholic acid 3-sulfate [cytosol] -> ADP [cytosol] + H+ [cytosol] + Pi [cytosol] + Tauroursodeoxycholic acid 3-sulfate [extracellular]
   Genes: ABCC2 or ABCC3 or ABCG2 or ABCC4

1584. Ursocholic acid transport via bicarbonate countertransport
   HCO3- [cytosol] + Ursocholic acid; 3alpha,7beta,12alpha-Trihydroxy-5beta-cholan-24-oic acid; 3alpha,7beta,12alpha-Trihydroxy-5beta-cholanic acid; 7beta-Hydroxyisocholic acid; 7-Epicholic acid [extracellular] -> HCO3- [extracellular] + Ursocholic acid; 3alpha,7beta,12alpha-Trihydroxy-5beta-cholan-24-oic acid; 3alpha,7beta,12alpha-Trihydroxy-5beta-cholanic acid; 7beta-Hydroxyisocholic acid; 7-Epicholic acid [cytosol]
   Genes: SLCO1B3 or SLCO1B1 or SLC51A or SLC51B

1585. Ursocholic acid ABC bile acid transporter
   ATP [cytosol] + H2O [cytosol] + Ursocholic acid; 3alpha,7beta,12alpha-Trihydroxy-5beta-cholan-24-oic acid; 3alpha,7beta,12alpha-Trihydroxy-5beta-cholanic acid; 7beta-Hydroxyisocholic acid; 7-Epicholic acid [cytosol] -> ADP [cytosol] + H+ [cytosol] + Pi [cytosol] + Ursocholic acid; 3alpha,7beta,12alpha-Trihydroxy-5beta-cholan-24-oic acid; 3alpha,7beta,12alpha-Trihydroxy-5beta-cholanic acid; 7beta-Hydroxyisocholic acid; 7-Epicholic acid [extracellular]
   Genes: ABCC2 or ABCB11 or ABCC3 or ABCC4

1586. Ursocholic acid transport via sodium cotransport
   2 Na+ [extracellular] + Ursocholic acid; 3alpha,7beta,12alpha-Trihydroxy-5beta-cholan-24-oic acid; 3alpha,7beta,12alpha-Trihydroxy-5beta-cholanic acid; 7beta-Hydroxyisocholic acid; 7-Epicholic acid [extracellular] -> 2 Na+ [cytosol] + Ursocholic acid; 3alpha,7beta,12alpha-Trihydroxy-5beta-cholan-24-oic acid; 3alpha,7beta,12alpha-Trihydroxy-5beta-cholanic acid; 7beta-Hydroxyisocholic acid; 7-Epicholic acid [cytosol]
   Genes: SLC10A1 or SLC10A2

1587. Ursodeoxycholic acid 3-sulfate transport via bicarbonate countertransport
   HCO3- [cytosol] + Ursodeoxycholic acid 3-sulfate [extracellular] -> HCO3- [extracellular] + Ursodeoxycholic acid 3-sulfate [cytosol]
   Genes: SLCO1B3 or SLCO1B1

1588. Ursodeoxycholic acid 3-sulfate ABC bile acid transporter
   ATP [cytosol] + H2O [cytosol] + Ursodeoxycholic acid 3-sulfate [cytosol] -> ADP [cytosol] + H+ [cytosol] + Pi [cytosol] + Ursodeoxycholic acid 3-sulfate [extracellular]
   Genes: ABCC2 or ABCC3 or ABCG2 or ABCC4

1589. Ursodeoxycholic acid transport via bicarbonate countertransport
   HCO3- [cytosol] + ursodeoxycholate [extracellular] -> HCO3- [extracellular] + ursodeoxycholate [cytosol]
   Genes: SLCO1B3 or SLCO1B1 or SLC51A or SLC51B

1590. Transport of Bile Acid, Ursodeoxycholate, Active Transport
   ATP [cytosol] + H2O [cytosol] + ursodeoxycholate [cytosol] -> ADP [cytosol] + H+ [cytosol] + Pi [cytosol] + ursodeoxycholate [extracellular]
   Genes: ABCC2 or ABCB11 or ABCC3 or ABCC4

1591. Ursodeoxycholic acid transport via sodium cotransport
   2 Na+ [extracellular] + ursodeoxycholate [extracellular] -> 2 Na+ [cytosol] + ursodeoxycholate [cytosol]
   Genes: SLC10A1 or SLC10A2

1592. Bicarbonate Transport (HCl/ (Hcl/NaHCO3 Exchange) (reversible)
   chloride [extracellular] + H+ [extracellular] + HCO3- [cytosol] + Na+ [cytosol] -> chloride [cytosol] + H+ [cytosol] + HCO3- [extracellular] + Na+ [extracellular]
   Genes: SLC4A8 or SLC4A10

1593. Transport of Phosphoenolpyruvate (reversible), EC 1.5.1.2
   HCO3- [cytosol] + PEP [extracellular] -> HCO3- [extracellular] + PEP [cytosol]

1594. Transport of Taurodeoxycholate, Antiport with Bicarbonate (reversible)
   HCO3- [cytosol] + taurodeoxycholate [extracellular] -> HCO3- [extracellular] + taurodeoxycholate [cytosol]

1595. Transport of Taurodeoxycholate
   ATP [cytosol] + H2O [cytosol] + taurodeoxycholate [cytosol] -> ADP [cytosol] + H+ [cytosol] + Pi [cytosol] + taurodeoxycholate [extracellular]
   Genes: ABCB11 or ABCC3 or ABCC11

1596. HMR_6272
   prostaglandin G2 [cytosol] -> prostaglandin G2 [extracellular]
   Genes: SLC22A10

1597. (reversible)
   prostaglandin G2 [extracellular] -> prostaglandin G2 [cytosol]
   Genes: SLC22A10

1598. HMR 1306
   prostaglandin G2 [cytosol] -> prostaglandin G2 [endoplasmic reticulum]

1599. (reversible)
   prostaglandin G2 [endoplasmic reticulum] -> prostaglandin G2 [cytosol]

1600. HMR_6271
   prostaglandin F2beta [cytosol] -> prostaglandin F2beta [extracellular]
   Genes: SLC22A10

1601. (reversible)
   prostaglandin F2beta [extracellular] -> prostaglandin F2beta [cytosol]
   Genes: SLC22A10

1602. HMR_6270
   prostaglandin F1alpha [cytosol] -> prostaglandin F1alpha [extracellular]
   Genes: SLC22A10

1603. (reversible)
   prostaglandin F1alpha [extracellular] -> prostaglandin F1alpha [cytosol]
   Genes: SLC22A10

1604. HMR_6267
   prostaglandin D3 [cytosol] -> prostaglandin D3 [extracellular]
   Genes: SLC22A10

1605. (reversible)
   prostaglandin D3 [extracellular] -> prostaglandin D3 [cytosol]
   Genes: SLC22A10

1606. HMR_6265
   prostaglandin D1 [cytosol] -> prostaglandin D1 [extracellular]
   Genes: SLC22A10

1607. (reversible)
   prostaglandin D1 [extracellular] -> prostaglandin D1 [cytosol]
   Genes: SLC22A10

1608. HMR_6264
   prostaglandin C2 [cytosol] -> prostaglandin C2 [extracellular]
   Genes: SLC22A10

1609. (reversible)
   prostaglandin C2 [extracellular] -> prostaglandin C2 [cytosol]
   Genes: SLC22A10

1610. HMR_6263
   prostaglandin C1 [cytosol] -> prostaglandin C1 [extracellular]
   Genes: SLC22A10

1611. (reversible)
   prostaglandin C1 [extracellular] -> prostaglandin C1 [cytosol]
   Genes: SLC22A10

1612. HMR_6262
   prostaglandin B2 [cytosol] -> prostaglandin B2 [extracellular]
   Genes: SLC22A10

1613. (reversible)
   prostaglandin B2 [extracellular] -> prostaglandin B2 [cytosol]
   Genes: SLC22A10

1614. HMR_6261
   prostaglandin B1 [cytosol] -> prostaglandin B1 [extracellular]
   Genes: SLC22A10

1615. (reversible)
   prostaglandin B1 [extracellular] -> prostaglandin B1 [cytosol]
   Genes: SLC22A10

1616. HMR_6248
   estrone 3-sulfate [extracellular] -> estrone 3-sulfate [cytosol]
   Genes: SLCO2B1

1617. HMR_7946
   estrone 3-sulfate [extracellular] + 2 Na+ [extracellular] -> estrone 3-sulfate [cytosol] + 2 Na+ [cytosol]
   Genes: SLC10A1 or SLC10A2

1618. Estrone-Sulphate Transport by ABCa8
   ATP [cytosol] + estrone 3-sulfate [extracellular] + H2O [cytosol] -> ADP [cytosol] + estrone 3-sulfate [cytosol] + H+ [cytosol] + Pi [cytosol]
   Genes: ABCA8

1619. Organic Anion Transporter 5 Utilized Transport
   10-HETE [extracellular] -> 10-HETE [cytosol]
   Genes: SLC22A10

1620. Utilized Transport
   L-carnitine [endoplasmic reticulum] + palmitate [cytosol] -> L-carnitine [cytosol] + palmitate [endoplasmic reticulum]

1621. HMR_8676
   L-carnitine [cytosol] -> L-carnitine [extracellular]
   Genes: SLC22A4 or SLC22A5

1622. HMR_8677
   L-carnitine [extracellular] + Na+ [extracellular] -> L-carnitine [cytosol] + Na+ [cytosol]
   Genes: SLC22A16 or SLC22A15 or SLC22A5

1623. HMR_2590
   L-carnitine [cytosol] -> L-carnitine [mitochondria]
   Genes: SLC25A20 or SLC22A5

1624. Transport of Hexadecenoate (N-C16:1) via Carnitine Antiport, Mitochondrial, EC 2.7.1.91
   L-carnitine [mitochondria] + palmitolate [cytosol] -> L-carnitine [cytosol] + palmitolate [mitochondria]

1625. HMR_3026
   L-carnitine [cytosol] -> L-carnitine [peroxisome]
   Genes: SLC22A5

1626. (reversible)
   L-carnitine [peroxisome] -> L-carnitine [cytosol]
   Genes: SLC22A5

1627. HMR_2777
   L-carnitine [cytosol] -> L-carnitine [endoplasmic reticulum]
   Genes: SLC22A5

1628. Utilized Transport
   L-carnitine [endoplasmic reticulum] + oleate [cytosol] -> L-carnitine [cytosol] + oleate [endoplasmic reticulum]

1629. L-Carnitine Outward Transport (H+ Antiport)
   H+ [extracellular] + L-carnitine [cytosol] -> H+ [cytosol] + L-carnitine [extracellular]
   Genes: SLC22A4

1630. Carnitine Transport by Atb0
   chloride [extracellular] + L-carnitine [extracellular] + 2 Na+ [extracellular] -> chloride [cytosol] + L-carnitine [cytosol] + 2 Na+ [cytosol]
   Genes: SLC6A14

1631. Facilitated Diffusion
   L-carnitine [cytosol] + L-palmitoylcarnitine [peroxisome] -> L-carnitine [peroxisome] + L-palmitoylcarnitine [cytosol]

1632. Facilitated Diffusion (reversible)
   L-carnitine [peroxisome] + L-palmitoylcarnitine [cytosol] -> L-carnitine [cytosol] + L-palmitoylcarnitine [peroxisome]

1633. Facilitated Diffusion
   L-carnitine [cytosol] + linoleic-carnitine [peroxisome] -> L-carnitine [peroxisome] + linoleic-carnitine [cytosol]

1634. Esterification of Butyrylcoa to Butyrylcarnitine for Transport (No1)
   butyryl-CoA [peroxisome] + L-carnitine [peroxisome] + 0.00075689 prot_Q9UKG9 [cytosol] -> CoA [peroxisome] + O-butanoylcarnitine [peroxisome]
   Genes: CROT

1635. Transport of Bytyrylcarnitine from Peroxisomes
   O-butanoylcarnitine [peroxisome] -> O-butanoylcarnitine [cytosol]
   Genes: SLC25A20

1636. Transport of Bytyrylcarnitine into Mitochondrial Matrix
   O-butanoylcarnitine [cytosol] -> O-butanoylcarnitine [mitochondria]
   Genes: SLC25A20

1637. Transport of Bytyrylcarnitine into Mitochondrial Matrix (reversible)
   O-butanoylcarnitine [mitochondria] -> O-butanoylcarnitine [cytosol]
   Genes: SLC25A20

1638. Transport of Bytyrylcarnitine from Peroxisomes (reversible)
   O-butanoylcarnitine [cytosol] -> O-butanoylcarnitine [peroxisome]
   Genes: SLC25A20

1639. Esterification of Butyrylcoa to Butyrylcarnitine for Transport (reversible) (No1)
   CoA [peroxisome] + O-butanoylcarnitine [peroxisome] + 0.00075689 prot_Q9UKG9 [cytosol] -> butyryl-CoA [peroxisome] + L-carnitine [peroxisome]
   Genes: CROT

1640. Esterification of Of Hexanoylcoa for Transport into Cytosol (No1)
   hexanoyl-CoA [peroxisome] + L-carnitine [peroxisome] + 0.00075689 prot_Q9UKG9 [cytosol] -> CoA [peroxisome] + Hexanoyl Carnitine [peroxisome]
   Genes: CROT

1641. Transport of Hexanoylcarnitine into Cytosol
   Hexanoyl Carnitine [peroxisome] -> Hexanoyl Carnitine [cytosol]
   Genes: SLC25A20

1642. Transport of Hexanoylcarnitine into Cytosol (reversible)
   Hexanoyl Carnitine [cytosol] -> Hexanoyl Carnitine [peroxisome]
   Genes: SLC25A20

1643. Esterification of Of Hexanoylcoa for Transport into Cytosol (reversible) (No1)
   CoA [peroxisome] + Hexanoyl Carnitine [peroxisome] + 0.00075689 prot_Q9UKG9 [cytosol] -> hexanoyl-CoA [peroxisome] + L-carnitine [peroxisome]
   Genes: CROT

1644. Transport of Hexanoate, Peroxisome
   hexanoyl-CoA [peroxisome] -> hexanoyl-CoA [cytosol]

1645. HMR_0169
   hexanoyl-CoA [cytosol] -> hexanoyl-CoA [mitochondria]
   Genes: DBI

1646. (reversible)
   hexanoyl-CoA [mitochondria] -> hexanoyl-CoA [cytosol]
   Genes: DBI

1647. Transport of Hexanoate, Cytosol
   hexanoyl-CoA [cytosol] -> hexanoyl-CoA [extracellular]

1648. Transport of Hexanoate, Cytosol (reversible)
   hexanoyl-CoA [extracellular] -> hexanoyl-CoA [cytosol]

1649. Transport of Hexanoate, Peroxisome (reversible)
   hexanoyl-CoA [cytosol] -> hexanoyl-CoA [peroxisome]

1650. Transport of Hexanoyl Carnitine (reversible)
   Hexanoyl Carnitine [cytosol] -> Hexanoyl Carnitine [extracellular]

1651. Transport of Hexanoyl Carnitine
   Hexanoyl Carnitine [extracellular] -> Hexanoyl Carnitine [cytosol]

1652. Transport of Butyryl Carnitine (reversible)
   O-butanoylcarnitine [cytosol] -> O-butanoylcarnitine [extracellular]

1653. Transport of Butyryl Carnitine
   O-butanoylcarnitine [extracellular] -> O-butanoylcarnitine [cytosol]

1654. Transport of Linoleyl Carnitine, Sodium Symport, EC 3.1.1.4
   linoleic-carnitine [cytosol] + Na+ [cytosol] -> Na+ [extracellular] + linoleic-carnitine [extracellular]

1655. Transport of Linoleyl Carnitine
   linoleic-carnitine [extracellular] -> linoleic-carnitine [cytosol]

1656. Transport of Linoleyl Carnitine, Diffusion
   linoleic-carnitine [cytosol] -> linoleic-carnitine [extracellular]

1657. Transport of Linoleyl Carnitine, Sodium Symport (reversible), EC 3.1.1.4
   Na+ [extracellular] + linoleic-carnitine [extracellular] -> linoleic-carnitine [cytosol] + Na+ [cytosol]

1658. Transport of Linoleyl Carnitine (reversible)
   linoleic-carnitine [cytosol] -> linoleic-carnitine [extracellular]

1659. Transport of Linoleyl Carnitine, Diffusion (reversible)
   linoleic-carnitine [extracellular] -> linoleic-carnitine [cytosol]

1660. Facilitated Diffusion
   L-carnitine [cytosol] + arachidonyl-carnitine [peroxisome] -> arachidonyl-carnitine [cytosol] + L-carnitine [peroxisome]

1661. Utilized Transport
   gamma-linolenate [endoplasmic reticulum] + L-carnitine [cytosol] -> gamma-linolenate [cytosol] + L-carnitine [endoplasmic reticulum]

1662. HMR_0403
   ATP [cytosol] + gamma-linolenate [cytosol] + H2O [cytosol] -> ADP [cytosol] + gamma-linolenate [extracellular] + H+ [cytosol] + Pi [cytosol]
   Genes: ABCA1

1663. (arm)
   gamma-linolenate -> pmet_HMR_0400  (extracellular)
   Genes: SLC27A6 or FABP3 or SLC27A1 or CD36 or SLC27A3 or FABP2 or FABP1 or FABP7 or FABP5 or SLC27A4 or FABP6 or FABP4 or FABP12 or FABP9

1664. (No1)
   4.6296e-05 prot_Q9Y2P4 [cytosol] + pmet_HMR_0400 [extracellular] -> gamma-linolenate [cytosol]
   Genes: SLC27A6

1665. (No2)
   4.6296e-05 prot_P05413 [cytosol] + pmet_HMR_0400 [extracellular] -> gamma-linolenate [cytosol]
   Genes: FABP3

1666. (No3)
   4.6296e-05 prot_Q6PCB7 [cytosol] + pmet_HMR_0400 [extracellular] -> gamma-linolenate [cytosol]
   Genes: SLC27A1

1667. (No4)
   4.6296e-05 prot_P16671 [cytosol] + pmet_HMR_0400 [extracellular] -> gamma-linolenate [cytosol]
   Genes: CD36

1668. (No5)
   4.6296e-05 prot_Q5K4L6 [cytosol] + pmet_HMR_0400 [extracellular] -> gamma-linolenate [cytosol]
   Genes: SLC27A3

1669. (No6)
   4.6296e-05 prot_P12104 [cytosol] + pmet_HMR_0400 [extracellular] -> gamma-linolenate [cytosol]
   Genes: FABP2

1670. (No7)
   4.6296e-05 prot_P07148 [cytosol] + pmet_HMR_0400 [extracellular] -> gamma-linolenate [cytosol]
   Genes: FABP1

1671. (No8)
   4.6296e-05 prot_O15540 [cytosol] + pmet_HMR_0400 [extracellular] -> gamma-linolenate [cytosol]
   Genes: FABP7

1672. (No9)
   4.6296e-05 prot_Q01469 [cytosol] + pmet_HMR_0400 [extracellular] -> gamma-linolenate [cytosol]
   Genes: FABP5

1673. (No10)
   4.6296e-05 prot_Q6P1M0 [cytosol] + pmet_HMR_0400 [extracellular] -> gamma-linolenate [cytosol]
   Genes: SLC27A4

1674. (No11)
   4.6296e-05 prot_P51161 [cytosol] + pmet_HMR_0400 [extracellular] -> gamma-linolenate [cytosol]
   Genes: FABP6

1675. (No12)
   4.6296e-05 prot_P15090 [cytosol] + pmet_HMR_0400 [extracellular] -> gamma-linolenate [cytosol]
   Genes: FABP4

1676. (No13)
   4.6296e-05 prot_A6NFH5 [cytosol] + pmet_HMR_0400 [extracellular] -> gamma-linolenate [cytosol]
   Genes: FABP12

1677. (No14)
   4.6296e-05 prot_Q0Z7S8 [cytosol] + pmet_HMR_0400 [extracellular] -> gamma-linolenate [cytosol]
   Genes: FABP9

1678. Utilized Transport
   L-carnitine [endoplasmic reticulum] + stearidonic acid [cytosol] -> L-carnitine [cytosol] + stearidonic acid [endoplasmic reticulum]

1679. Utilized Transport
   L-carnitine [cytosol] + linolenate [endoplasmic reticulum] -> L-carnitine [endoplasmic reticulum] + linolenate [cytosol]

1680. Utilized Transport
   L-carnitine [endoplasmic reticulum] + linoleate [cytosol] -> L-carnitine [cytosol] + linoleate [endoplasmic reticulum]